MapMan bin: Cell cycle organisation > cytokinesis > preprophase microtubule organization > TON1-TRM-PP2A (TTP) preprophase band formation complex > scaffolding component PP2A-phosphatase
Species: Capsicum annuum
Database: MapMan bin assignment (PLAZA 5.0)
Identifier: 13.4.1.2.4
Parent bin: Cell cycle organisation > cytokinesis > preprophase microtubule organization > TON1-TRM-PP2A (TTP) preprophase band formation complex

Genes assigned to this bin (3):
- CAN.G423.3
- CAN.G438.129
- CAN.G656.31
